MapMan bin: Protein biosynthesis > ribosome biogenesis > rRNA biosynthesis > post-transcriptional rRNA modification > methylation > C/D small nucleolar ribonucleoprotein (snoRNP) rRNA methylation complex > methyltransferase component Nop1/fibrillarin
Species: Hordeum vulgare
Database: MapMan bin assignment (PLAZA 5.0)
Identifier: 17.1.1.2.1.5.1
Parent bin: Protein biosynthesis > ribosome biogenesis > rRNA biosynthesis > post-transcriptional rRNA modification > methylation > C/D small nucleolar ribonucleoprotein (snoRNP) rRNA methylation complex

Genes assigned to this bin (2):
- Horvu_MOREX_6H01G586100
- Horvu_MOREX_7H01G648500
